N(7)-methylguanine-tRNA biosynthesis in Hyunsoonleella jejuensis

Class: tRNA modification. Proteins placed by automatic annotation (unreviewed entries).

Member: tRNA (guanine(46)-N(7))-methyltransferase (EC 2.1.1.33). Genes: trmB (SAMN05421824_0799, A0A1H9C4G4)
  guanosine(46) in tRNA + S-adenosyl-L-methionine = N(7)-methylguanosine(46) in tRNA + S-adenosyl-L-homocysteine [RHEA:42708]
